Organism: Medicago truncatula
Source: MapMan bin assignment (PLAZA 5.0)

Genes assigned to this bin (1):
- Medtr1g067040

MapMan bin: Cell cycle organisation > DNA replication > endoreduplication > somatic DNA topoisomerase VI complex > subunit TOP6A
Identifier: 13.2.6.1.1
Parent bin: Cell cycle organisation > DNA replication > endoreduplication > somatic DNA topoisomerase VI complex
